Pathway: Propanoate metabolism - Streptomyces pratensis
KEGG pathway sfa00640
Organism: Streptomyces pratensis (Prokaryotes > Bacteria > Actinomycetota > Streptomyces)
The steps and any description are KEGG's general ones. This genome's genes are matched to them by orthology.
Class: Metabolism > Carbohydrate metabolism

Propanoyl-CoA metabolism, propanoyl-CoA => succinyl-CoA (module M00741, complete in this genome)
1) Propanoyl-CoA => (S)-Methylmalonyl-CoA. ATP + Propanoyl-CoA + HCO3- <=> ADP + Orthophosphate + (S)-Methylmalonyl-CoA (R01859, EC 6.4.1.3). Catalysed by acetyl-CoA/propionyl-CoA/long-chain acyl-CoA carboxylase, biotin carboxylase, biotin carboxyl carrier protein: Sfla_2335; propionyl-CoA/long-chain acyl-CoA carboxylase carboxyl transferase subunit: Sfla_2330; acyl-CoA carboxylase epsilon subunit: Sfla_2331.
2) (S)-Methylmalonyl-CoA <=> (R)-Methylmalonyl-CoA. (R)-Methylmalonyl-CoA <=> (S)-Methylmalonyl-CoA (R02765, EC 5.1.99.1). Catalysed by methylmalonyl-CoA/ethylmalonyl-CoA epimerase: Sfla_1931.
3) (R)-Methylmalonyl-CoA <=> Succinyl-CoA (R00833, EC 5.4.99.2). Catalysed by methylmalonyl-CoA mutase: Sfla_5976, Sfla_5977; methylmalonyl-CoA mutase, N-terminal domain: Sfla_2383, Sfla_0996.

Further reactions
Propanoyl-CoA <=> Propenoyl-CoA. Propanoyl-CoA + Oxygen <=> Propenoyl-CoA + Hydrogen peroxide (R12356, EC 1.3.3.6). Catalysed by acyl-CoA oxidase: Sfla_5665, Sfla_5925.
Propenoyl-CoA <=> 3-Hydroxypropionyl-CoA. 3-Hydroxypropionyl-CoA <=> Propenoyl-CoA + H2O (R03045, EC 4.2.1.17). Catalysed by enoyl-CoA hydratase: Sfla_1880; 3-hydroxyacyl-CoA dehydrogenase / enoyl-CoA hydratase / 3-hydroxybutyryl-CoA epimerase: Sfla_0678.
3-Oxopropanoate => Acetyl-CoA. 3-Oxopropanoate + CoA + NAD+ <=> Acetyl-CoA + CO2 + NADH + H+ (R00705, EC 1.2.1.18, 1.2.1.27). Catalysed by malonate-semialdehyde dehydrogenase (acetylating) / methylmalonate-semialdehyde dehydrogenase: Sfla_4188.
3-Oxopropanoate => Acetyl-CoA. 3-Oxopropanoate + CoA + NADP+ <=> Acetyl-CoA + CO2 + NADPH + H+ (R00706, EC 1.2.1.18). Catalysed by malonate-semialdehyde dehydrogenase (acetylating) / methylmalonate-semialdehyde dehydrogenase: Sfla_4188.
Propanoyl-CoA <=> Propionyladenylate. Propionyladenylate + CoA <=> AMP + Propanoyl-CoA (R00926, EC 6.2.1.1). Catalysed by acetyl-CoA synthetase: Sfla_3414, Sfla_1071.
Propionyladenylate <=> Propanoate. ATP + Propanoate <=> Diphosphate + Propionyladenylate (R01354, EC 6.2.1.1). Catalysed by acetyl-CoA synthetase: Sfla_3414, Sfla_1071.
Propanoyl phosphate <=> Propanoyl-CoA. Propanoyl-CoA + Orthophosphate <=> Propanoyl phosphate + CoA (R00921, EC 2.3.1.8). Catalysed by phosphate acetyltransferase: Sfla_1906.
Thiamin diphosphate + 2-Oxobutanoate => 2-(alpha-Hydroxypropyl)thiamine diphosphate. 2-Oxobutanoate + Thiamin diphosphate <=> 2-(alpha-Hydroxypropyl)thiamine diphosphate + CO2 (R10996, EC 1.2.4.4). Catalysed by 2-oxoisovalerate dehydrogenase E1 component subunit alpha: Sfla_3225, Sfla_3239; 2-oxoisovalerate dehydrogenase E1 component subunit beta: Sfla_3240, Sfla_3226.
2-(alpha-Hydroxypropyl)thiamine diphosphate + Enzyme N6-(lipoyl)lysine <=> Enzyme N6-(S-propyldihydrolipoyl)lysine + Thiamin diphosphate (R10997, EC 1.2.4.4). Catalysed by 2-oxoisovalerate dehydrogenase E1 component subunit alpha: Sfla_3225, Sfla_3239; 2-oxoisovalerate dehydrogenase E1 component subunit beta: Sfla_3240, Sfla_3226.
Enzyme N6-(S-propyldihydrolipoyl)lysine => Enzyme N6-(dihydrolipoyl)lysine + Propanoyl-CoA. Propanoyl-CoA + Enzyme N6-(dihydrolipoyl)lysine <=> CoA + Enzyme N6-(S-propyldihydrolipoyl)lysine (R10998, EC 2.3.1.168). Catalysed by 2-oxoisovalerate dehydrogenase E2 component (dihydrolipoyl transacylase): Sfla_3241, Sfla_3227.
Enzyme N6-(dihydrolipoyl)lysine => Enzyme N6-(lipoyl)lysine. Enzyme N6-(dihydrolipoyl)lysine + NAD+ <=> Enzyme N6-(lipoyl)lysine + NADH + H+ (R07618, EC 1.8.1.4). Catalysed by dihydrolipoyl dehydrogenase: Sfla_4646.
Propanoate <=> Propanoyl phosphate. ATP + Propanoate <=> ADP + Propanoyl phosphate (R01353, EC 2.7.2.1). Catalysed by acetate kinase: Sfla_1907.
beta-Alanine <=> 3-Oxopropanoate. beta-Alanine + 2-Oxoglutarate <=> 3-Oxopropanoate + L-Glutamate (R00908, EC 2.6.1.19). Catalysed by 4-aminobutyrate aminotransferase: Sfla_0961; 4-aminobutyrate aminotransferase / (S)-3-amino-2-methylpropionate transaminase / 5-aminovalerate transaminase: Sfla_1661.
Acetyl-CoA => Malonyl-CoA. ATP + Acetyl-CoA + HCO3- <=> ADP + Orthophosphate + Malonyl-CoA (R00742, EC 6.4.1.2). Catalysed by acetyl-CoA/propionyl-CoA/long-chain acyl-CoA carboxylase, biotin carboxylase, biotin carboxyl carrier protein: Sfla_2335.
(S)-Methylmalonate semialdehyde => Propanoyl-CoA. (S)-Methylmalonate semialdehyde + CoA + NAD+ <=> Propanoyl-CoA + CO2 + NADH + H+ (R00935, EC 1.2.1.27). Catalysed by malonate-semialdehyde dehydrogenase (acetylating) / methylmalonate-semialdehyde dehydrogenase: Sfla_4188.
Succinate <=> Succinyl-CoA. ATP + Succinate + CoA <=> ADP + Orthophosphate + Succinyl-CoA (R00405, EC 6.2.1.5). Catalysed by succinyl-CoA synthetase alpha subunit: Sfla_2421; succinyl-CoA synthetase beta subunit: Sfla_2422.

Modules complete in this genome
Propanoyl-CoA metabolism, propanoyl-CoA => succinyl-CoA (M00741)
